# Base excision repair - Providencia rustigianii
KEGG pathway prj03410
Organism: Providencia rustigianii (Prokaryotes > Bacteria > Enterobacteria > Providencia)
The steps and any description are KEGG's general ones. This genome's genes are matched to them by orthology.
Class: Genetic Information Processing > Replication and repair

[Genes]
* nth (NCTC6933_01972): Endonuclease III [K10773; EC 3.2.2.-, 4.2.99.18]
* ung (NCTC6933_02568): Uracil-DNA glycosylase [K03648; EC 3.2.2.27]
* mutY (NCTC6933_00938): A/G-specific adenine glycosylase [K03575; EC 3.2.2.31]
* mutM (NCTC6933_03927): Formamidopyrimidine-DNA glycosylase [K10563; EC 3.2.2.23, 4.2.99.18]
* alkA (NCTC6933_00273): DNA-3-methyladenine glycosylase [K01247; EC 3.2.2.21]
* tag (NCTC6933_00365): DNA-3-methyladenine glycosylase 1 [K01246; EC 3.2.2.20]
* xthA (NCTC6933_02033): Exodeoxyribonuclease III [K01142; EC 3.1.11.2]
* nfo (NCTC6933_02234): Endonuclease 4 [K01151; EC 3.1.21.2]
* polA (NCTC6933_00399): DNA polymerase I [K02335; EC 2.7.7.7]
* recJ (NCTC6933_02705): Single-stranded-DNA-specific exonuclease recJ [K07462; EC 3.1.-.-]
* ligB (NCTC6933_00358): DNA ligase B [K01972; EC 6.5.1.2]
* ligA (NCTC6933_02435): DNA ligase [K01972; EC 6.5.1.2]
